S-adenosylmethioninamine biosynthesis in Chania multitudinisentens RB-25

Class: Amine and polyamine biosynthesis. Proteins placed by automatic annotation (unreviewed entries).

Sub-pathway: S-adenosylmethioninamine from S-adenosyl-L-methionine
Step 1 of 1: adenosylmethionine decarboxylase (EC 4.1.1.50). Genes: speD (Z042_07195, W0LBV1)
  S-adenosyl-L-methionine + H(+) = S-adenosyl 3-(methylsulfanyl)propylamine + CO2 [RHEA:15981]
